Organism: Asparagus officinalis
Source: MapMan bin assignment (PLAZA 5.0)

Genes assigned to this bin (4):
evm.TU.AsparagusV1_01.406.V1.1, evm.TU.AsparagusV1_05.3120.V1.1, evm.TU.AsparagusV1_07.3280.V1.1, evm.TU.AsparagusV1_09.1559.V1.1

MapMan bin: Cell cycle organisation > organellar DNA replication > single-stranded DNA (ssDNA) maintenance > ssDNA-binding protein (SSB)
Identifier: 13.5.5.1
Parent bin: Cell cycle organisation > organellar DNA replication > single-stranded DNA (ssDNA) maintenance
